DTMP biosynthesis via salvage pathway in Kordiimonas lacus

Class: Pyrimidine metabolism. Proteins placed by automatic annotation (unreviewed entries).

Sub-pathway: dTMP from thymine
Step 1 of 2: thymidine phosphorylase (EC 2.4.2.4); pyrimidine-nucleoside phosphorylase (EC 2.4.2.2). Genes: deoA (SAMN04488071_2430, A0A1G7BA30)
  thymidine + phosphate = 2-deoxy-alpha-D-ribose 1-phosphate + thymine [RHEA:16037]
